CDP-diacylglycerol biosynthesis in Erpetoichthys calabaricus

Class: Phospholipid metabolism. Proteins placed by automatic annotation (unreviewed entries).

Sub-pathway: CDP-diacylglycerol from sn-glycerol 3-phosphate
Step 1 of 3: glycerol-3-phosphate 1-O-acyltransferase (EC 2.3.1.15). Genes: GPAM (A0A8C4RZN5)
  sn-glycerol 3-phosphate + an acyl-CoA = a 1-acyl-sn-glycero-3-phosphate + CoA [RHEA:15325]
  sn-glycerol 3-phosphate + hexadecanoyl-CoA = 1-hexadecanoyl-sn-glycero-3-phosphate + CoA [RHEA:35723]
  sn-glycerol 3-phosphate + (9Z)-octadecenoyl-CoA = 1-(9Z-octadecenoyl)-sn-glycero-3-phosphate + CoA [RHEA:37199]
  dodecanoyl-CoA + sn-glycerol 3-phosphate = 1-dodecanoyl-sn-glycerol 3-phosphate + CoA [RHEA:35727]
  (9Z,12Z)-octadecadienoyl-CoA + sn-glycerol 3-phosphate = 1-(9Z,12Z)-octadecadienoyl-sn-glycero-3-phosphate + CoA [RHEA:37203]
  sn-glycerol 3-phosphate + octadecanoyl-CoA = 1-octadecanoyl-sn-glycero-3-phosphate + CoA [RHEA:37195]
  1-acyl-sn-glycero-3-phospho-(1'-sn-glycerol) + an acyl-CoA = a 1,2-diacyl-sn-glycero-3-phospho-(1'-sn-glycerol) + CoA [RHEA:33203]
Step 3 of 3: phosphatidate cytidylyltransferase (EC 2.7.7.41). Genes: TAMM41 (A0A8C4TE14)
  a 1,2-diacyl-sn-glycero-3-phosphate + CTP + H(+) = a CDP-1,2-diacyl-sn-glycerol + diphosphate [RHEA:16229]
Step 3 of 3: phosphatidate cytidylyltransferase (EC 2.7.7.41). Genes: CDS2 (A0A8C4REW2)
  a 1,2-diacyl-sn-glycero-3-phosphate + CTP + H(+) = a CDP-1,2-diacyl-sn-glycerol + diphosphate [RHEA:16229]
  1-octadecanoyl-2-(5Z,8Z,11Z,14Z-eicosatetraenoyl)-sn-glycero-3-phosphate + CTP + H(+) = 1-octadecanoyl-2-(5Z,8Z,11Z,14Z-eicosatetraenoyl)-sn-glycero-3-cytidine-5'-diphosphate + diphosphate [RHEA:45648]
  1-octadecanoyl-2-(9Z,12Z-octadecadienoyl)-sn-glycero-3-phosphate + CTP + H(+) = 1-octadecanoyl-2-(9Z,12Z-octadecadienoyl)-sn-glycero-3-cytidine-5'-diphosphate + diphosphate [RHEA:45660]
  1,2-di-(9Z,12Z-octadecadienoyl)-sn-glycero-3-phosphate + CTP + H(+) = 1,2-di-(9Z,12Z-octadecadienoyl)-sn-glycero-3-cytidine-5'-diphosphate + diphosphate [RHEA:45672]
  1,2-di-(5Z,8Z,11Z,14Z)-eicosatetraenoyl-sn-glycero-3-phosphate + CTP + H(+) = 1,2-di-(5Z,8Z,11Z,14Z-eicosatetraenoyl)-sn-glycero-3-cytidine-5'-diphosphate + diphosphate [RHEA:45656]
  1-octadecanoyl-2-(9Z-octadecenoyl)-sn-glycero-3-phosphate + CTP + H(+) = 1-octadecanoyl-2-(9Z-octadecenoyl)-sn-glycero-3-cytidine-5'-diphosphate + diphosphate [RHEA:45664]
  1,2-di-(9Z-octadecenoyl)-sn-glycero-3-phosphate + CTP + H(+) = 1,2-di-(9Z-octadecenoyl)-sn-glycero-3-cytidine-5'-diphosphate + diphosphate [RHEA:45676]
  1-octadecanoyl-2-(4Z,7Z,10Z,13Z,16Z,19Z-docosahexaenoyl)-sn-glycero-3-phosphate + CTP + H(+) = 1-octadecanoyl-2-(4Z,7Z,10Z,13Z,16Z,19Z-docosahexaenoyl)-sn-glycero-3-cytidine-5'-diphosphate + diphosphate [RHEA:45668]
  1-hexadecanoyl-2-(5Z,8Z,11Z,14Z-eicosatetraenoyl)-sn-glycero-3-phosphate + CTP + H(+) = 1-hexadecanoyl-2-(5Z,8Z,11Z,14Z-eicosatetraenoyl)-sn-glycero-3-cytidine-5'-diphosphate + diphosphate [RHEA:45652]
Step 3 of 3: phosphatidate cytidylyltransferase (EC 2.7.7.41). Genes: CDS2 (A0A8C4RGP4)
  a 1,2-diacyl-sn-glycero-3-phosphate + CTP + H(+) = a CDP-1,2-diacyl-sn-glycerol + diphosphate [RHEA:16229]
  1-octadecanoyl-2-(9Z-octadecenoyl)-sn-glycero-3-phosphate + CTP + H(+) = 1-octadecanoyl-2-(9Z-octadecenoyl)-sn-glycero-3-cytidine-5'-diphosphate + diphosphate [RHEA:45664]
  1,2-di-(5Z,8Z,11Z,14Z)-eicosatetraenoyl-sn-glycero-3-phosphate + CTP + H(+) = 1,2-di-(5Z,8Z,11Z,14Z-eicosatetraenoyl)-sn-glycero-3-cytidine-5'-diphosphate + diphosphate [RHEA:45656]
  1-octadecanoyl-2-(5Z,8Z,11Z,14Z-eicosatetraenoyl)-sn-glycero-3-phosphate + CTP + H(+) = 1-octadecanoyl-2-(5Z,8Z,11Z,14Z-eicosatetraenoyl)-sn-glycero-3-cytidine-5'-diphosphate + diphosphate [RHEA:45648]
  1-octadecanoyl-2-(9Z,12Z-octadecadienoyl)-sn-glycero-3-phosphate + CTP + H(+) = 1-octadecanoyl-2-(9Z,12Z-octadecadienoyl)-sn-glycero-3-cytidine-5'-diphosphate + diphosphate [RHEA:45660]
  1-hexadecanoyl-2-(5Z,8Z,11Z,14Z-eicosatetraenoyl)-sn-glycero-3-phosphate + CTP + H(+) = 1-hexadecanoyl-2-(5Z,8Z,11Z,14Z-eicosatetraenoyl)-sn-glycero-3-cytidine-5'-diphosphate + diphosphate [RHEA:45652]
  1,2-di-(9Z-octadecenoyl)-sn-glycero-3-phosphate + CTP + H(+) = 1,2-di-(9Z-octadecenoyl)-sn-glycero-3-cytidine-5'-diphosphate + diphosphate [RHEA:45676]
  1-octadecanoyl-2-(4Z,7Z,10Z,13Z,16Z,19Z-docosahexaenoyl)-sn-glycero-3-phosphate + CTP + H(+) = 1-octadecanoyl-2-(4Z,7Z,10Z,13Z,16Z,19Z-docosahexaenoyl)-sn-glycero-3-cytidine-5'-diphosphate + diphosphate [RHEA:45668]
  1,2-di-(9Z,12Z-octadecadienoyl)-sn-glycero-3-phosphate + CTP + H(+) = 1,2-di-(9Z,12Z-octadecadienoyl)-sn-glycero-3-cytidine-5'-diphosphate + diphosphate [RHEA:45672]
Step 3 of 3: phosphatidate cytidylyltransferase (EC 2.7.7.41). Genes: CDS1 (A0A8C4XBE1)
  a 1,2-diacyl-sn-glycero-3-phosphate + CTP + H(+) = a CDP-1,2-diacyl-sn-glycerol + diphosphate [RHEA:16229]
  1-octadecanoyl-2-(9Z-octadecenoyl)-sn-glycero-3-phosphate + CTP + H(+) = 1-octadecanoyl-2-(9Z-octadecenoyl)-sn-glycero-3-cytidine-5'-diphosphate + diphosphate [RHEA:45664]
  1,2-di-(9Z,12Z-octadecadienoyl)-sn-glycero-3-phosphate + CTP + H(+) = 1,2-di-(9Z,12Z-octadecadienoyl)-sn-glycero-3-cytidine-5'-diphosphate + diphosphate [RHEA:45672]
  1-octadecanoyl-2-(9Z,12Z-octadecadienoyl)-sn-glycero-3-phosphate + CTP + H(+) = 1-octadecanoyl-2-(9Z,12Z-octadecadienoyl)-sn-glycero-3-cytidine-5'-diphosphate + diphosphate [RHEA:45660]
  1-octadecanoyl-2-(4Z,7Z,10Z,13Z,16Z,19Z-docosahexaenoyl)-sn-glycero-3-phosphate + CTP + H(+) = 1-octadecanoyl-2-(4Z,7Z,10Z,13Z,16Z,19Z-docosahexaenoyl)-sn-glycero-3-cytidine-5'-diphosphate + diphosphate [RHEA:45668]
  1-hexadecanoyl-2-(5Z,8Z,11Z,14Z-eicosatetraenoyl)-sn-glycero-3-phosphate + CTP + H(+) = 1-hexadecanoyl-2-(5Z,8Z,11Z,14Z-eicosatetraenoyl)-sn-glycero-3-cytidine-5'-diphosphate + diphosphate [RHEA:45652]
  1-octadecanoyl-2-(5Z,8Z,11Z,14Z-eicosatetraenoyl)-sn-glycero-3-phosphate + CTP + H(+) = 1-octadecanoyl-2-(5Z,8Z,11Z,14Z-eicosatetraenoyl)-sn-glycero-3-cytidine-5'-diphosphate + diphosphate [RHEA:45648]
  1,2-di-(9Z-octadecenoyl)-sn-glycero-3-phosphate + CTP + H(+) = 1,2-di-(9Z-octadecenoyl)-sn-glycero-3-cytidine-5'-diphosphate + diphosphate [RHEA:45676]
  1,2-di-(5Z,8Z,11Z,14Z)-eicosatetraenoyl-sn-glycero-3-phosphate + CTP + H(+) = 1,2-di-(5Z,8Z,11Z,14Z-eicosatetraenoyl)-sn-glycero-3-cytidine-5'-diphosphate + diphosphate [RHEA:45656]
